Synthesis of PIPs in the nucleus

Organism: Caenorhabditis elegans
Source: Reactome R-CEL-8847453

Inferred computationally, by protein orthology, from the curated human pathway; names of forms and residue numbers follow that pathway's proteins.

PMID: 10698683, 17940011, 16949365

Part of: PI Metabolism

Steps, following the curated links (steps without a link are placed after those that make their inputs):

Step 1: TMEM55B translocates to the nucleus
Reaction: pipp-4P [late endosome membrane] -> pipp-4P [nucleoplasm]
PMID: 17940011
Leads to: step 2

Step 2: PI(4,5)P2 is dephosphorylated to PI5P by TMEM55B in the nucleus
Reaction: PI(4,5)P2 + H2O -> PI5P + Pi
Compartment: nucleoplasm
Catalysed by: pipp-4P, phosphatidylinositol-4,5-bisphosphate 4-phosphatase activity (EC 3.1.3.78)
Where:
  PI(4,5)P2 = 1-phosphatidyl-1D-myo-inositol 4,5-bisphosphate(5-)
  PI5P = 1-phosphatidyl-1D-myo-inositol 5-phosphate(3-)
PMID: 19846310, 17940011, 9843587

Step 3: PI5P is phosphorylated to PI(4,5)P2 by PIP4K2 dimers in the nucleus
Reaction: PI5P + ATP -> ADP + PI(4,5)P2
Compartment: nucleoplasm
Catalysed by: PIP4K2 dimers, 1-phosphatidylinositol-5-phosphate 4-kinase activity (EC 2.7.1.149)
Where:
  PIP4K2 dimers = any of PIP4K2B:PIP4K2B, PIP4K2A:PIP4K2B, PIP4K2A:PIP4K2A, PIP4K2B:PIP4K2C, PIP4K2A:PIP4K2C, PIP4K2C:PIP4K2C
  PIP4K2B:PIP4K2B = complex of 2 ppk-2
  PIP4K2A:PIP4K2B = complex of ppk-2, ppk-2
  PIP4K2A:PIP4K2A = complex of 2 ppk-2
  PIP4K2B:PIP4K2C = complex of ppk-2, ppk-2
  PIP4K2A:PIP4K2C = complex of ppk-2, ppk-2
  PIP4K2C:PIP4K2C = complex of 2 ppk-2
PMID: 10698683, 16949365, 20583997

Participating genes (2): pipp-4P, ppk-2